Sphingolipid metabolism in Ascodesmis nigricans

Class: Lipid metabolism. Proteins placed by automatic annotation (unreviewed entries).

Member: sphingolipid 4-desaturase (EC 1.14.19.17). Genes: EX30DRAFT_370240 (A0A4S2N2A2)
  an N-acylsphinganine + 2 Fe(II)-[cytochrome b5] + O2 + 2 H(+) = an N-acylsphing-4-enine + 2 Fe(III)-[cytochrome b5] + 2 H2O [RHEA:46544]
Other members. Genes: EX30DRAFT_352007 (A0A4S2MK24), EX30DRAFT_268133 (A0A4S2MX10)
